A KEGG organism pathway
Organism: Halyomorpha halys (brown marmorated stink bug) (Eukaryotes > Animals > Insects > other Insecta)
Projected from a reference pathway through KEGG orthologs, so not all of it need apply to this organism.

[Genes]
* Cdk7 (106682412): cyclin-dependent kinase 7 [K02202; EC 2.7.11.22, 2.7.11.23]
* TfIIA-L (106681785): transcription initiation factor TFIIA large subunit [K03122]
* TfIIA-S (106687702): transcription initiation factor TFIIA small subunit [K03123]
* TfIIB (106691992): transcription initiation factor TFIIB [K03124]
* Taf1 (106682142): transcription initiation factor TFIID subunit 1 [K03125; EC 2.3.1.48, 2.7.11.1]
* Taf12 (106687899): transcription initiation factor TFIID subunit 12 [K03126]
* Taf13 (106679530): transcription initiation factor TFIID subunit 13 [K03127]
* Taf2 (106689200): transcription initiation factor TFIID subunit 2 [K03128]
* Taf4 (106677559): transcription initiation factor TFIID subunit 4 [K03129]
* 106692514: transcription initiation factor TFIID subunit 5 [K03130]
* Taf5 (106692541): transcription initiation factor TFIID subunit 5 [K03130]
* Taf6 (106680465): transcription initiation factor TFIID subunit 6 [K03131]
* 106685757: transcription initiation factor TFIID subunit 6 [K03131]
* Taf7 (106684660): transcription initiation factor TFIID subunit 7 [K03132]
* Taf11 (106685990): transcription initiation factor TFIID subunit 11 [K03135]
* TfIIEalpha (106680943): transcription initiation factor TFIIE subunit alpha [K03136]
* TfIIEbeta (106690017): transcription initiation factor TFIIE subunit beta [K03137]
* TfIIFalpha (106677227): transcription initiation factor TFIIF subunit alpha [K03138]
* TfIIFbeta (106678372): transcription initiation factor TFIIF subunit beta [K03139; EC 5.6.2.-]
* Tfb1 (106680867): general transcription factor IIH subunit 1 [K03141]
* Ssl1 (106692850): general transcription factor IIH subunit 2 isoform X1 [K03142]
* Tfb4 (106683266): general transcription factor IIH subunit 3 isoform X1 [K03143]
* mrn (106682789): general transcription factor IIH subunit 4 [K03144]
* CycH (106685016): cyclin-H [K06634]
* Mat1 (106684777): CDK-activating kinase assembly factor MAT1 [K10842]
* hay (106682947): general transcription and DNA repair factor IIH helicase subunit XPB isoform X1 [K10843; EC 5.6.2.4]
* Xpd (106691291): general transcription and DNA repair factor IIH helicase subunit XPD [K10844; EC 5.6.2.3]
* Tfb5 (106689633): general transcription factor IIH subunit 5 [K10845]
* Taf8 (106687496): transcription initiation factor TFIID subunit 8 [K14649]
* Taf3 (106679637): transcription initiation factor TFIID subunit 3 [K14650]

The pathway described above: Basal transcription factors - Halyomorpha halys (brown marmorated stink bug)
KEGG pathway hhal03022
Class: Genetic Information Processing > Transcription
